MapMan bin: Coenzyme metabolism > thiamine pyrophosphate biosynthesis > hydroxymethylpyrimidine diphosphate biosynthesis > thiamine monophosphate phosphatase (Th2)
Species: Anthoceros agrestis
Database: MapMan bin assignment (PLAZA 5.0)
Identifier: 7.2.1.3
Parent bin: Coenzyme metabolism > thiamine pyrophosphate biosynthesis > hydroxymethylpyrimidine diphosphate biosynthesis

Genes assigned to this bin (2):
- AagrBONN_evm.TU.Sc2ySwM_228.5260
- AagrBONN_evm.TU.Sc2ySwM_228.5264
